Adenosylcobalamin biosynthesis in Sporomusa ovata

Class: Cofactor biosynthesis. Proteins placed by automatic annotation (unreviewed entries).

Sub-pathway: cob(II)yrinate a,c-diamide from sirohydrochlorin (anaerobic route)
Step 6 of 10: cobalt-precorrin-5B (C(1))-methyltransferase (EC 2.1.1.195). Genes: cbiD (SpAn4DRAFT_3771, A0A0U1KVA3)
  Co-precorrin-5B + S-adenosyl-L-methionine = Co-precorrin-6A + S-adenosyl-L-homocysteine [RHEA:26285]
Step 10 of 10: cobyrinate a,c-diamide synthase (glutamine-hydrolyzing) (EC 6.3.5.11). Genes: cbiA (SpAn4DRAFT_3779, A0A0U1KX69)
  cob(II)yrinate + 2 L-glutamine + 2 ATP + 2 H2O = cob(II)yrinate a,c diamide + 2 L-glutamate + 2 ADP + 2 phosphate + 2 H(+) [RHEA:26289]

Sub-pathway: adenosylcobalamin from cob(II)yrinate a,c-diamide
Step 2 of 7: corrinoid adenosyltransferase (EC 2.5.1.17). Genes: SpAn4DRAFT_1072 (A0A0U1L4L7)
  2 cob(II)alamin + reduced [electron-transfer flavoprotein] + 2 ATP = 2 adenosylcob(III)alamin + 2 triphosphate + oxidized [electron-transfer flavoprotein] + 3 H(+) [RHEA:28671]
  2 cob(II)yrinate a,c diamide + reduced [electron-transfer flavoprotein] + 2 ATP = 2 adenosylcob(III)yrinate a,c-diamide + 2 triphosphate + oxidized [electron-transfer flavoprotein] + 3 H(+) [RHEA:11528]
Step 5 of 7: adenosylcobinamide-phosphate guanylyltransferase (EC 2.7.7.62); adenosylcobinamide kinase (EC 2.7.1.156). Genes: SpAn4DRAFT_3780 (A0A0U1KVG1)
  adenosylcob(III)inamide phosphate + GTP + H(+) = adenosylcob(III)inamide-GDP + diphosphate [RHEA:22712]
  adenosylcob(III)inamide + GTP = adenosylcob(III)inamide phosphate + GDP + H(+) [RHEA:15765]
  adenosylcob(III)inamide + ATP = adenosylcob(III)inamide phosphate + ADP + H(+) [RHEA:15769]
Step 7 of 7: adenosylcobinamide-GDP ribazoletransferase (EC 2.7.8.26). Genes: cobS (SpAn4DRAFT_3783, A0A0U1KV23)
  alpha-ribazole 5'-phosphate + adenosylcob(III)inamide-GDP = adenosylcob(III)alamin 5'-phosphate + GMP + H(+) [RHEA:23560]
  alpha-ribazole + adenosylcob(III)inamide-GDP = adenosylcob(III)alamin + GMP + H(+) [RHEA:16049]

Not placed at a step:
Member: threonine-phosphate decarboxylase (EC 4.1.1.81). Genes: SpAn4DRAFT_3785 (A0A0U1KUZ0)
  O-phospho-L-threonine + H(+) = (R)-1-aminopropan-2-yl phosphate + CO2 [RHEA:11492]
Other members. Genes: SpAn4DRAFT_3772 (A0A0U1KUZ6), cobD (SpAn4DRAFT_3782, A0A0U1KV03), SpAn4DRAFT_3777 (A0A0U1KV10), SpAn4DRAFT_3773 (A0A0U1KV11), SpAn4DRAFT_3776 (A0A0U1KV72), cobQ (SpAn4DRAFT_3781, A0A0U1KVB4), SpAn4DRAFT_3774 (A0A0U1KVV4), SpAn4DRAFT_3778 (A0A0U1KWI5), SpAn4DRAFT_2259 (A0A0U1L034), SpAn4DRAFT_0917 (A0A0U1L4L8)
